L-methionine biosynthesis via de novo pathway in Fonsecaea monophora

Class: Amino-acid biosynthesis. Proteins placed by automatic annotation (unreviewed entries).

Sub-pathway: L-homoserine from L-aspartate
Step 2 of 3: aspartate-semialdehyde dehydrogenase (EC 1.2.1.11). Genes: AYO21_11397 (A0A177ER01)
  L-aspartate 4-semialdehyde + phosphate + NADP(+) = 4-phospho-L-aspartate + NADPH + H(+) [RHEA:24284]
Step 3 of 3: homoserine dehydrogenase (EC 1.1.1.3). Genes: AYO21_10681 (A0A177ET16)
  L-homoserine + NADP(+) = L-aspartate 4-semialdehyde + NADPH + H(+) [RHEA:15761]

Not placed at a step:
Other members. Genes: AYO21_02279 (A0A177FIY4)
